Organism: Malus domestica
Source: MapMan bin assignment (PLAZA 5.0)

Genes assigned to this bin (2):
- MD09G1083700
- MD13G1121900

MapMan bin: Cell cycle organisation > DNA replication > elongation > DNA polymerase alpha complex > primase component POLA3
Identifier: 13.2.3.1.3
Parent bin: Cell cycle organisation > DNA replication > elongation > DNA polymerase alpha complex
